Drug metabolism - other enzymes - Lipotes vexillifer (Yangtze River dolphin)
KEGG pathway lve00983
Organism: Lipotes vexillifer (Yangtze River dolphin) (Eukaryotes > Animals > Mammals > Artiodactyla)
The steps and any description are KEGG's general ones. This genome's genes are matched to them by orthology.
Class: Metabolism > Xenobiotics biodegradation and metabolism

Reactions
- Capecitabine (JAN/USP/INN) => 5'-Deoxy-5-fluorocytidine. Capecitabine + H2O <=> 5'-Deoxy-5-fluorocytidine + 1-Pentanol + CO2 (R08220, EC 3.1.1.1). Catalysed by carboxylesterase 1: 103078800, CES1 (103080780); carboxylesterase 2: CES2 (103072403).
- 5'-Deoxy-5-fluorocytidine => Doxifluridine (JP19/INN). 5'-Deoxy-5-fluorocytidine + H2O <=> 5'-Deoxy-5-fluorouridine + Ammonia (R08221, EC 3.5.4.5). Catalysed by cytidine deaminase: CDA (103070377).
- Doxifluridine (JP19/INN) => Fluorouracil (JP19/USP/INN). 5'-Deoxy-5-fluorouridine + Orthophosphate <=> 5-FU + 5-Deoxyribose-1-phosphate (R08222, EC 2.4.2.4). Catalysed by thymidine phosphorylase: TYMP (103082400).
- Fluorouracil (JP19/USP/INN) => 5,6-Dihydro-5-fluorouracil. 5-FU + NADPH + H+ <=> 5,6-Dihydro-5-fluorouracil + NADP+ (R08226, EC 1.3.1.2). Catalysed by dihydropyrimidine dehydrogenase (NADP+): DPYD (103085271).
- 5,6-Dihydro-5-fluorouracil => alpha-Fluoro-beta-ureidopropionic acid. 5,6-Dihydro-5-fluorouracil + H2O <=> alpha-Fluoro-beta-ureidopropionic acid (R08227, EC 3.5.2.2). Catalysed by dihydropyrimidinase: DPYS (103075208).
- alpha-Fluoro-beta-ureidopropionic acid => alpha-Fluoro-beta-alanine. alpha-Fluoro-beta-ureidopropionic acid + H2O <=> alpha-Fluoro-beta-alanine + CO2 + Ammonia (R08228, EC 3.5.1.6). Catalysed by beta-ureidopropionase: UPB1 (103076427).
- Fluorouracil (JP19/USP/INN) <=> 5-Fluorouridine. 5-FU + alpha-D-Ribose 1-phosphate <=> 5-Fluorouridine + Orthophosphate (R08229, EC 2.4.2.3). Catalysed by uridine phosphorylase: UPP2 (103085738), UPP1 (103087797).
- 5-Fluorouridine => 5-Fluorouridine monophosphate. 5-Fluorouridine + ATP <=> 5-Fluorouridine monophosphate + ADP (R08232, EC 2.7.1.48). Catalysed by uridine kinase: UCK1 (103068978), UCKL1 (103081524), UCK2 (103084145).
- 5-Fluorouridine monophosphate => 5-Fluorouridine diphosphate. ATP + 5-Fluorouridine monophosphate <=> ADP + 5-Fluorouridine diphosphate (R11891, EC 2.7.4.14). Catalysed by UMP-CMP kinase: CMPK1 (103083702).
- 5-Fluorouridine diphosphate => 5-Fluorodeoxyuridine diphosphate. 5-Fluorodeoxyuridine diphosphate + Thioredoxin disulfide + H2O <=> 5-Fluorouridine diphosphate + Thioredoxin (R11893, EC 1.17.4.1). Catalysed by ribonucleoside-diphosphate reductase subunit M1: RRM1 (103086289); ribonucleoside-diphosphate reductase subunit M2: RRM2 (103084791), RRM2B (103085179).
- 5-Fluorodeoxyuridine diphosphate => 5-Fluorodeoxyuridine triphosphate. ATP + 5-Fluorodeoxyuridine diphosphate <=> ADP + 5-Fluorodeoxyuridine triphosphate (R11895, EC 2.7.4.6). Catalysed by nucleoside-diphosphate kinase: NME7 (103068448), NME3 (103070725), NME2 (103080718), NME1 (103081163), NME4 (103083854), NME6 (103086487).
- 5-Fluorodeoxyuridine triphosphate => 5-Fluorodeoxyuridine monophosphate. 5-Fluorodeoxyuridine triphosphate + H2O <=> 5-Fluorodeoxyuridine monophosphate + Diphosphate (R11896, EC 3.6.1.23). Catalysed by dUTP diphosphatase: 103078149, DUT (103089610).
- 5-Fluorodeoxyuridine monophosphate => 5-Fluorodeoxyuridine diphosphate. ATP + 5-Fluorodeoxyuridine monophosphate <=> ADP + 5-Fluorodeoxyuridine diphosphate (R11892, EC 2.7.4.14). Catalysed by UMP-CMP kinase: CMPK1.
- 5-Fluorouridine diphosphate => 5-Fluorouridine triphosphate. ATP + 5-Fluorouridine diphosphate <=> ADP + 5-Fluorouridine triphosphate (R11894, EC 2.7.4.6). Catalysed by nucleoside-diphosphate kinase: NME7, NME3, NME2, NME1, NME4, NME6.
- Fluorouracil (JP19/USP/INN) <=> Floxuridine (USP/INN). 5-FU + 2-Deoxy-D-ribose 1-phosphate <=> 5-Fluorodeoxyuridine + Orthophosphate (R08230, EC 2.4.2.4). Catalysed by thymidine phosphorylase: TYMP.
- Floxuridine (USP/INN) => 5-Fluorodeoxyuridine monophosphate. 5-Fluorodeoxyuridine + ATP <=> 5-Fluorodeoxyuridine monophosphate + ADP (R08233, EC 2.7.1.21). Catalysed by thymidine kinase: TK1 (103072599), TK2 (103075173).
- Fluorouracil (JP19/USP/INN) => 5-Fluorouridine monophosphate. 5-FU + 5-Phospho-alpha-D-ribose 1-diphosphate <=> 5-Fluorouridine monophosphate + Diphosphate (R08231, EC 2.4.2.10). Catalysed by uridine monophosphate synthetase: UMPS (103089316).
- Mercaptopurine (INN) => 6-Thiourate. 6-Mercaptopurine + 2 H2O + 2 Oxygen <=> 6-Thiourate + 2 Hydrogen peroxide (R08235, EC 1.17.3.2). Catalysed by xanthine dehydrogenase/oxidase: XDH (103084498).
- Mercaptopurine (INN) => 6-Methylmercaptopurine. 6-Mercaptopurine + S-Adenosyl-L-methionine <=> 6-Methylmercaptopurine + S-Adenosyl-L-homocysteine (R08236, EC 2.1.1.67). Catalysed by thiopurine S-methyltransferase: TPMT (103089277).
- 6-Methylmercaptopurine => 6-Methylthiopurine 5'-monophosphate ribonucleotide. 6-Methylmercaptopurine + 5-Phospho-alpha-D-ribose 1-diphosphate <=> 6-Methylthiopurine 5'-monophosphate ribonucleotide + Diphosphate (R08238, EC 2.4.2.8). Catalysed by hypoxanthine phosphoribosyltransferase: 103079615, HPRT1 (103084445).
- Mercaptopurine (INN) => 6-Thioinosine-5'-monophosphate. 6-Mercaptopurine + 5-Phospho-alpha-D-ribose 1-diphosphate <=> 6-Thioinosine-5'-monophosphate + Diphosphate (R08237, EC 2.4.2.8). Catalysed by hypoxanthine phosphoribosyltransferase: 103079615, HPRT1.
- 6-Thioinosine-5'-monophosphate => 6-Methylthiopurine 5'-monophosphate ribonucleotide. 6-Thioinosine-5'-monophosphate + S-Adenosyl-L-methionine <=> 6-Methylthiopurine 5'-monophosphate ribonucleotide + S-Adenosyl-L-homocysteine (R08239, EC 2.1.1.67). Catalysed by thiopurine S-methyltransferase: TPMT.
- 6-Thioinosine-5'-monophosphate => 6-Thioxanthine 5'-monophosphate. 6-Thioinosine-5'-monophosphate + NAD+ + H2O <=> 6-Thioxanthine 5'-monophosphate + NADH + H+ (R08240, EC 1.1.1.205). Catalysed by IMP dehydrogenase: IMPDH2 (103070134), IMPDH1 (103082382).
- 6-Thioxanthine 5'-monophosphate => 6-Thioguanosine monophosphate. 6-Thioxanthine 5'-monophosphate + ATP + L-Glutamine + H2O <=> 6-Thioguanosine monophosphate + AMP + Diphosphate + L-Glutamate (R08244, EC 6.3.5.2). Catalysed by GMP synthase (glutamine-hydrolysing): GMPS (103077468).
- 6-Thioguanosine monophosphate => 6-Methylthioguanosine monophosphate. 6-Thioguanosine monophosphate + S-Adenosyl-L-methionine <=> 6-Methylthioguanosine monophosphate + S-Adenosyl-L-homocysteine (R08246, EC 2.1.1.67). Catalysed by thiopurine S-methyltransferase: TPMT.
- 6-Mercaptopurine ribonucleoside triphosphate => 6-Thioinosine-5'-monophosphate. 6-Mercaptopurine ribonucleoside triphosphate + H2O <=> 6-Thioinosine-5'-monophosphate + Diphosphate (R08243, EC 3.6.1.66). Catalysed by XTP/dITP diphosphohydrolase: ITPA (103078219).
- Tioguanine (INN) => 6-Thioguanosine monophosphate. Thioguanine + 5-Phospho-alpha-D-ribose 1-diphosphate <=> 6-Thioguanosine monophosphate + Diphosphate (R08245, EC 2.4.2.8). Catalysed by hypoxanthine phosphoribosyltransferase: 103079615, HPRT1.
- Isoniazid (JP19/USP/INN) => N-Acetylisoniazid. Acetyl-CoA + Isoniazid <=> CoA + N-Acetylisoniazid (R08248, EC 2.3.1.5). Catalysed by arylamine N-acetyltransferase: 103082317.
- N-Acetylisoniazid => Isonicotinic acid + Acetylhydrazine. N-Acetylisoniazid + H2O <=> Acetylhydrazine + Isonicotinic acid (R08249, EC 3.1.1.1). Catalysed by carboxylesterase 1: 103078800, CES1.
- Acetylhydrazine => N,N'-Diacetylhydrazine. Acetyl-CoA + Acetylhydrazine <=> CoA + N,N'-Diacetylhydrazine (R08250, EC 2.3.1.5). Catalysed by arylamine N-acetyltransferase: 103082317.
- Hydrazine => Acetylhydrazine. Acetyl-CoA + Hydrazine <=> CoA + Acetylhydrazine (R11902, EC 2.3.1.5). Catalysed by arylamine N-acetyltransferase: 103082317.
- Acetylhydrazine => Hepatotoxins. Acetylhydrazine + NADPH + H+ + Oxygen <=> Hepatotoxins + NADP+ + H2O (R11904, EC 1.14.14.-). Catalysed by cytochrome P450 family 2 subfamily E1: CYP2E1 (103086718).
- Hepatotoxins => R-S-Glutathione. Hepatotoxins + Glutathione <=> R-S-Glutathione (R11905, EC 2.5.1.18). Catalysed by glutathione S-transferase: MGST2 (103071326), MGST1 (103076713), GSTM3 (103078333), GSTM4 (103078618), MGST3 (103081051), 103081925, 103082194, 103082472, GSTA2 (103085403), GSTA4 (103085685), GSTO1 (103087449), GSTO2 (103087887); glutathione S-transferase P: 103070610, 103079831.
- Isoniazid (JP19/USP/INN) => Hydrazine + Isonicotinic acid. Isoniazid + H2O <=> Isonicotinic acid + Hydrazine (R08251, EC 3.1.1.1). Catalysed by carboxylesterase 1: 103078800, CES1.
- Irinotecan (INN) => SN-38. Irinotecan + H2O <=> SN-38 + 1,4'-Bipiperidine-1'-carboxylic acid (R08255, EC 3.1.1.1). Catalysed by carboxylesterase 1: 103078800, CES1; carboxylesterase 2: CES2.
- SN-38 => SN38 glucuronide. SN-38 + UDP-glucuronate <=> SN38 glucuronide + UDP (R08259, EC 2.4.1.17). Catalysed by glucuronosyltransferase: UGT1A10 (103071045), 103071327, UGT1A1 (103078119), 103078627, UGT2B4 (103081112).
- SN38 glucuronide => SN-38. SN38 glucuronide + H2O <=> SN-38 + D-Glucuronate (R08260, EC 3.2.1.31). Catalysed by beta-glucuronidase: GUSB (103091194).
- NPC => SN-38. NPC + H2O <=> SN-38 + 4-Amino-1-piperidinecarboxylic acid (R08258, EC 3.1.1.1). Catalysed by carboxylesterase 1: 103078800, CES1; carboxylesterase 2: CES2.
- Isoniazid (JP19/USP/INN) => Isonicotinoyl radical. Isoniazid + Hydrogen peroxide <=> Isonicotinoyl radical + Diimine + 2 H2O (R11906, EC 1.11.2.2). Catalysed by myeloperoxidase: MPO (103083642).
